L-lysine biosynthesis via DAP pathway in Streptomyces griseoloalbus

Class: Amino-acid biosynthesis. Proteins placed by automatic annotation (unreviewed entries).

Sub-pathway: (S)-tetrahydrodipicolinate from L-aspartate
Step 1 of 4: aspartate kinase (EC 2.7.2.4). Genes: FHS32_005133 (A0A7W8F9P9)
  L-aspartate + ATP = 4-phospho-L-aspartate + ADP [RHEA:23776]
Step 2 of 4: aspartate-semialdehyde dehydrogenase (EC 1.2.1.11). Genes: asd (FHS32_000360, A0A7W8F586)
  L-aspartate 4-semialdehyde + phosphate + NADP(+) = 4-phospho-L-aspartate + NADPH + H(+) [RHEA:24284]
Step 3 of 4: 4-hydroxy-tetrahydrodipicolinate synthase (EC 4.3.3.7). Genes: dapA (FHS32_004352, A0A7W8BTY7), dapA (FHS32_003599, A0A7W8F885)
  L-aspartate 4-semialdehyde + pyruvate = (2S,4S)-4-hydroxy-2,3,4,5-tetrahydrodipicolinate + H2O + H(+) [RHEA:34171]
Step 4 of 4: 4-hydroxy-tetrahydrodipicolinate reductase (EC 1.17.1.8). Genes: dapB (FHS32_004347, A0A7W8BQ73)
  (S)-2,3,4,5-tetrahydrodipicolinate + NADP(+) + H2O = (2S,4S)-4-hydroxy-2,3,4,5-tetrahydrodipicolinate + NADPH + H(+) [RHEA:35331]
  (S)-2,3,4,5-tetrahydrodipicolinate + NAD(+) + H2O = (2S,4S)-4-hydroxy-2,3,4,5-tetrahydrodipicolinate + NADH + H(+) [RHEA:35323]

Sub-pathway: LL-2,6-diaminopimelate from (S)-tetrahydrodipicolinate (succinylase route)
Step 1 of 3: 2,3,4,5-tetrahydropyridine-2,6-dicarboxylate N-succinyltransferase (EC 2.3.1.117). Genes: dapD (FHS32_003597, A0A7W8FAZ1)
  (S)-2,3,4,5-tetrahydrodipicolinate + succinyl-CoA + H2O = (S)-2-succinylamino-6-oxoheptanedioate + CoA [RHEA:17325]

Sub-pathway: DL-2,6-diaminopimelate from LL-2,6-diaminopimelate
Step 1 of 1: diaminopimelate epimerase (EC 5.1.1.7). Genes: dapF (FHS32_003944, A0A7W8F9J8), dapF (FHS32_006131, A0A7W8FDB8)
  (2S,6S)-2,6-diaminopimelate = meso-2,6-diaminopimelate [RHEA:15393]

Sub-pathway: L-lysine from DL-2,6-diaminopimelate
Step 1 of 1: diaminopimelate decarboxylase (EC 4.1.1.20). Genes: lysA (FHS32_004734, A0A7W8BS62)
  meso-2,6-diaminopimelate + H(+) = L-lysine + CO2 [RHEA:15101]
